Gluconeogenesis in Spiroplasma kunkelii CR2-3x

Class: Carbohydrate biosynthesis. Proteins placed by automatic annotation (unreviewed entries).

Member: triose-phosphate isomerase (EC 5.3.1.1). Genes: tpiA (SKUN_00137, A0A0K2JFN6)
  D-glyceraldehyde 3-phosphate = dihydroxyacetone phosphate [RHEA:18585]
